LOC103332281 targets
Prunus mume, PlantRegMap

Product: common plant regulatory factor 1-like
Method: promoter scan with the factor's binding motif, no further support

Genes with the motif in their promoter (1059):
LOC103318540, LOC103318626, LOC103318723, LOC103318724, LOC103318751, LOC103318752, LOC103318753, LOC103318767, LOC103318776, LOC103318785, LOC103318819, LOC103318893, LOC103318894, LOC103318933, LOC103318942, LOC103318990, LOC103319006, LOC103319012, LOC103319042, LOC103319061, LOC103319152, LOC103319171, LOC103319189, LOC103319198, LOC103319226,
LOC103319340, LOC103319350, LOC103319413, LOC103319431, LOC103319486, LOC103319513, LOC103319537, LOC103319574, LOC103319619, LOC103319633, LOC103319716, LOC103319785, LOC103319795, LOC103319827, LOC103319869, LOC103319897, LOC103319898, LOC103319944, LOC103319948, LOC103319954, LOC103319973, LOC103319991, LOC103320011, LOC103320020, LOC103320021,
LOC103320041, LOC103320057, LOC103320107, LOC103320126, LOC103320128, LOC103320135, LOC103320144, LOC103320174, LOC103320184, LOC103320195, LOC103320230, LOC103320249, LOC103320269, LOC103320325, LOC103320346, LOC103320355, LOC103320377, LOC103320391, LOC103320397, LOC103320427, LOC103320429, LOC103320431, LOC103320453, LOC103320454, LOC103320476,
LOC103320509, LOC103320527, LOC103320555, LOC103320583, LOC103320590, LOC103320593, LOC103320605, LOC103320610, LOC103320625, LOC103320646, LOC103320684, LOC103320754, LOC103320776, LOC103320780, LOC103320784, LOC103320807, LOC103320826, LOC103320833, LOC103320844, LOC103320851, LOC103320870, LOC103320877, LOC103320879, LOC103320936, LOC103320946,
LOC103320949, LOC103320997, LOC103320999, LOC103321002, LOC103321021, LOC103321069, LOC103321082, LOC103321112, LOC103321120, LOC103321124, LOC103321152, LOC103321166, LOC103321188, LOC103321255, LOC103321298, LOC103321299, LOC103321307, LOC103321347, LOC103321368, LOC103321403, LOC103321408, LOC103321418, LOC103321432, LOC103321439, LOC103321444,
LOC103321508, LOC103321509, LOC103321541, LOC103321543, LOC103321560, LOC103321570, LOC103321573, LOC103321601, LOC103321615, LOC103321644, LOC103321662, LOC103321697, LOC103321768, LOC103321787, LOC103321796, LOC103321822, LOC103321853, LOC103321879, LOC103321981, LOC103322040, LOC103322054, LOC103322055, LOC103322063, LOC103322066, LOC103322101,
LOC103322116, LOC103322137, LOC103322141, LOC103322158, LOC103322175, LOC103322187, LOC103322188, LOC103322195, LOC103322223, LOC103322318, LOC103322323, LOC103322327, LOC103322362, LOC103322386, LOC103322387, LOC103322416, LOC103322466, LOC103322511, LOC103322512, LOC103322518, LOC103322572, LOC103322590, LOC103322594, LOC103322654, LOC103322659,
LOC103322668, LOC103322770, LOC103322821, LOC103322830, LOC103322855, LOC103322910, LOC103322925, LOC103322933, LOC103322949, LOC103322967, LOC103322973, LOC103323001, LOC103323011, LOC103323026, LOC103323087, LOC103323120, LOC103323133, LOC103323158, LOC103323183, LOC103323223, LOC103323235, LOC103323239, LOC103323248, LOC103323250, LOC103323261,
LOC103323267, LOC103323269, LOC103323289, LOC103323297, LOC103323300, LOC103323303, LOC103323328, LOC103323356, LOC103323367, LOC103323459, LOC103323507, LOC103323532, LOC103323538, LOC103323620, LOC103323702, LOC103323704, LOC103323709, LOC103323779, LOC103323804, LOC103323812, LOC103323813, LOC103323918, LOC103323949, LOC103323987, LOC103323991,
LOC103324049, LOC103324060, LOC103324103, LOC103324106, LOC103324109, LOC103324134, LOC103324159, LOC103324205, LOC103324230, LOC103324235, LOC103324253, LOC103324257, LOC103324264, LOC103324284, LOC103324300, LOC103324363, LOC103324364, LOC103324365, LOC103324393, LOC103324400, LOC103324412, LOC103324484, LOC103324493, LOC103324539, LOC103324542,
LOC103324554, LOC103324558, LOC103324618, LOC103324648, LOC103324673, LOC103324685, LOC103324690, LOC103324730, LOC103324743, LOC103324746, LOC103324747, LOC103324769, LOC103324800, LOC103324801, LOC103324823, LOC103324851, LOC103324856, LOC103324863, LOC103324895, LOC103324916, LOC103324944, LOC103325028, LOC103325146, LOC103325178, LOC103325188,
LOC103325230, LOC103325253, LOC103325287, LOC103325311, LOC103325347, LOC103325413, LOC103325558, LOC103325570, LOC103325578, LOC103325661, LOC103325676, LOC103325700, LOC103325734, LOC103325736, LOC103325816, LOC103325819, LOC103325821, LOC103325823, LOC103325855, LOC103325873, LOC103325883, LOC103325896, LOC103325932, LOC103325946, LOC103325947,
LOC103325948, LOC103326122, LOC103326130, LOC103326145, LOC103326247, LOC103326253, LOC103326277, LOC103326283, LOC103326293, LOC103326295, LOC103326325, LOC103326338, LOC103326350, LOC103326360, LOC103326386, LOC103326443, LOC103326472, LOC103326521, LOC103326575, LOC103326593, LOC103326604, LOC103326732, LOC103326747, LOC103326761, LOC103326784,
LOC103326785, LOC103326855, LOC103326857, LOC103326876, LOC103326930, LOC103326969, LOC103326982, LOC103327007, LOC103327008, LOC103327029, LOC103327031, LOC103327078, LOC103327083, LOC103327113, LOC103327145, LOC103327150, LOC103327227, LOC103327229, LOC103327234, LOC103327257, LOC103327269, LOC103327274, LOC103327275, LOC103327463, LOC103327578,
LOC103327610, LOC103327649, LOC103327651, LOC103327731, LOC103327807, LOC103327826, LOC103327844, LOC103327849, LOC103327861, LOC103327920, LOC103327928, LOC103327929, LOC103327932, LOC103327980, LOC103328021, LOC103328040, LOC103328111, LOC103328121, LOC103328158, LOC103328168, LOC103328170, LOC103328216, LOC103328269, LOC103328300, LOC103328390,
LOC103328442, LOC103328456, LOC103328460, LOC103328509, LOC103328543, LOC103328556, LOC103328604, LOC103328655, LOC103328657, LOC103328717, LOC103328727, LOC103328765, LOC103328824, LOC103328847, LOC103328863, LOC103328875, LOC103328897, LOC103328939, LOC103328961, LOC103328978, LOC103328996, LOC103329017, LOC103329020, LOC103329044, LOC103329202,
LOC103329207, LOC103329266, LOC103329275, LOC103329302, LOC103329307, LOC103329339, LOC103329340, LOC103329384, LOC103329386, LOC103329387, LOC103329430, LOC103329439, LOC103329440, LOC103329521, LOC103329571, LOC103329592, LOC103329597, LOC103329628, LOC103329636, LOC103329641, LOC103329642, LOC103329728, LOC103329736, LOC103329738, LOC103329740,
LOC103329752, LOC103329770, LOC103329771, LOC103329780, LOC103329790, LOC103329838, LOC103329845, LOC103329854, LOC103329858, LOC103329920, LOC103329946, LOC103329979, LOC103330004, LOC103330005, LOC103330020, LOC103330036, LOC103330056, LOC103330114, LOC103330125, LOC103330150, LOC103330159, LOC103330164, LOC103330172, LOC103330178, LOC103330289,
LOC103330308, LOC103330316, LOC103330318, LOC103330374, LOC103330390, LOC103330474, LOC103330581, LOC103330585, LOC103330609, LOC103330628, LOC103330636, LOC103330646, LOC103330666, LOC103330670, LOC103330707, LOC103330758, LOC103330759, LOC103330772, LOC103330804, LOC103330817, LOC103330822, LOC103330833, LOC103330841, LOC103330896, LOC103330907,
LOC103330921, LOC103330932, LOC103330939, LOC103330941, LOC103330954, LOC103331021, LOC103331023, LOC103331031, LOC103331048, LOC103331104, LOC103331111, LOC103331113, LOC103331114, LOC103331117, LOC103331126, LOC103331175, LOC103331227, LOC103331234, LOC103331248, LOC103331251, LOC103331263, LOC103331531, LOC103331553, LOC103331573, LOC103331658,
LOC103331685, LOC103331696, LOC103331700, LOC103331778, LOC103331813, LOC103331820, LOC103331913, LOC103331942, LOC103331945, LOC103331947, LOC103331948, LOC103331963, LOC103331995, LOC103331999, LOC103332015, LOC103332019, LOC103332021, LOC103332029, LOC103332033, LOC103332055, LOC103332072, LOC103332089, LOC103332093, LOC103332118, LOC103332145,
LOC103332184, LOC103332188, LOC103332213, LOC103332238, LOC103332255, LOC103332259, LOC103332260, LOC103332283, LOC103332309, LOC103332323, LOC103332326, LOC103332397, LOC103332401, LOC103332427, LOC103332481, LOC103332512, LOC103332521, LOC103332541, LOC103332558, LOC103332574, LOC103332606, LOC103332625, LOC103332669, LOC103332745, LOC103332792,
LOC103332812, LOC103332843, LOC103332849, LOC103332855, LOC103332858, LOC103332861, LOC103332872, LOC103332883, LOC103332884, LOC103332903, LOC103332955, LOC103332964, LOC103332990, LOC103333021, LOC103333036, LOC103333079, LOC103333081, LOC103333114, LOC103333127, LOC103333140, LOC103333166, LOC103333171, LOC103333209, LOC103333221, LOC103333235,
LOC103333246, LOC103333247, LOC103333275, LOC103333298, LOC103333300, LOC103333371, LOC103333384, LOC103333397, LOC103333411, LOC103333450, LOC103333482, LOC103333484, LOC103333515, LOC103333539, LOC103333540, LOC103333541, LOC103333568, LOC103333571, LOC103333608, LOC103333637, LOC103333650, LOC103333651, LOC103333673, LOC103333691, LOC103333706,
LOC103333714, LOC103333718, LOC103333723, LOC103333731, LOC103333768, LOC103333819, LOC103333870, LOC103333878, LOC103333879, LOC103333898, LOC103333922, LOC103333923, LOC103333930, LOC103333976, LOC103334006, LOC103334037, LOC103334041, LOC103334042, LOC103334071, LOC103334073, LOC103334136, LOC103334150, LOC103334177, LOC103334182, LOC103334187,
LOC103334298, LOC103334337, LOC103334343, LOC103334379, LOC103334397, LOC103334400, LOC103334403, LOC103334405, LOC103334456, LOC103334457, LOC103334474, LOC103334496, LOC103334512, LOC103334571, LOC103334623, LOC103334659, LOC103334660, LOC103334803, LOC103334858, LOC103334871, LOC103334894, LOC103334913, LOC103334979, LOC103334980, LOC103334996,
LOC103335010, LOC103335071, LOC103335093, LOC103335094, LOC103335102, LOC103335109, LOC103335131, LOC103335142, LOC103335152, LOC103335219, LOC103335274, LOC103335294, LOC103335295, LOC103335317, LOC103335357, LOC103335408, LOC103335436, LOC103335460, LOC103335461, LOC103335466, LOC103335470, LOC103335508, LOC103335607, LOC103335640, LOC103335661,
LOC103335692, LOC103335695, LOC103335741, LOC103335758, LOC103335805, LOC103335816, LOC103335823, LOC103335837, LOC103335877, LOC103335884, LOC103335915, LOC103335987, LOC103336053, LOC103336086, LOC103336116, LOC103336119, LOC103336139, LOC103336143, LOC103336180, LOC103336213, LOC103336232, LOC103336270, LOC103336317, LOC103336374, LOC103336383,
LOC103336389, LOC103336397, LOC103336432, LOC103336560, LOC103336575, LOC103336576, LOC103336641, LOC103336642, LOC103336655, LOC103336657, LOC103336695, LOC103336790, LOC103336822, LOC103336827, LOC103336847, LOC103336915, LOC103336954, LOC103336976, LOC103336993, LOC103337021, LOC103337032, LOC103337069, LOC103337071, LOC103337083, LOC103337105,
LOC103337113, LOC103337140, LOC103337167, LOC103337184, LOC103337214, LOC103337351, LOC103337376, LOC103337378, LOC103337379, LOC103337414, LOC103337444, LOC103337496, LOC103337503, LOC103337637, LOC103337674, LOC103337700, LOC103337724, LOC103337742, LOC103337744, LOC103337761, LOC103337816, LOC103337822, LOC103337856, LOC103337858, LOC103337879,
LOC103337982, LOC103338015, LOC103338023, LOC103338046, LOC103338056, LOC103338071, LOC103338084, LOC103338093, LOC103338098, LOC103338106, LOC103338115, LOC103338141, LOC103338169, LOC103338192, LOC103338198, LOC103338253, LOC103338275, LOC103338301, LOC103338317, LOC103338347, LOC103338351, LOC103338390, LOC103338409, LOC103338424, LOC103338433,
LOC103338463, LOC103338512, LOC103338523, LOC103338524, LOC103338537, LOC103338616, LOC103338640, LOC103338686, LOC103338688, LOC103338706, LOC103338721, LOC103338752, LOC103338771, LOC103338775, LOC103338783, LOC103338786, LOC103338855, LOC103338874, LOC103338922, LOC103338940, LOC103338980, LOC103338991, LOC103339011, LOC103339085, LOC103339114,
LOC103339130, LOC103339188, LOC103339294, LOC103339312, LOC103339320, LOC103339353, LOC103339380, LOC103339420, LOC103339436, LOC103339466, LOC103339526, LOC103339561, LOC103339575, LOC103339587, LOC103339595, LOC103339606, LOC103339617, LOC103339654, LOC103339683, LOC103339688, LOC103339726, LOC103339735, LOC103339763, LOC103339773, LOC103339776,
LOC103339789, LOC103339792, LOC103339893, LOC103339929, LOC103340005, LOC103340007, LOC103340034, LOC103340041, LOC103340045, LOC103340047, LOC103340063, LOC103340068, LOC103340080, LOC103340142, LOC103340174, LOC103340193, LOC103340220, LOC103340263, LOC103340271, LOC103340287, LOC103340323, LOC103340324, LOC103340334, LOC103340346, LOC103340378,
LOC103340417, LOC103340450, LOC103340460, LOC103340468, LOC103340474, LOC103340477, LOC103340617, LOC103340659, LOC103340710, LOC103340724, LOC103340732, LOC103340740, LOC103340769, LOC103340770, LOC103340784, LOC103340832, LOC103340841, LOC103340916, LOC103340965, LOC103340986, LOC103341000, LOC103341024, LOC103341025, LOC103341033, LOC103341112,
LOC103341174, LOC103341196, LOC103341222, LOC103341224, LOC103341233, LOC103341296, LOC103341313, LOC103341319, LOC103341383, LOC103341535, LOC103341542, LOC103341569, LOC103341581, LOC103341596, LOC103341648, LOC103341711, LOC103341726, LOC103341746, LOC103341762, LOC103341764, LOC103341777, LOC103341856, LOC103341962, LOC103341992, LOC103342094,
LOC103342132, LOC103342143, LOC103342181, LOC103342189, LOC103342196, LOC103342229, LOC103342236, LOC103342239, LOC103342251, LOC103342252, LOC103342311, LOC103342321, LOC103342326, LOC103342347, LOC103342354, LOC103342429, LOC103342431, LOC103342434, LOC103342444, LOC103342454, LOC103342460, LOC103342463, LOC103342466, LOC103342507, LOC103342512,
LOC103342570, LOC103342605, LOC103342612, LOC103342622, LOC103342623, LOC103342630, LOC103342685, LOC103342764, LOC103342767, LOC103342787, LOC103342802, LOC103342815, LOC103342846, LOC103342865, LOC103342885, LOC103342912, LOC103342924, LOC103342936, LOC103342951, LOC103342967, LOC103342970, LOC103343074, LOC103343094, LOC103343099, LOC103343116,
LOC103343165, LOC103343250, LOC103343261, LOC103343368, LOC103343380, LOC103343395, LOC103343467, LOC103343468, LOC103343487, LOC103343504, LOC103343506, LOC103343515, LOC103343592, LOC103343674, LOC103343749, LOC103343750, LOC103343807, LOC103343839, LOC103343867, LOC103343869, LOC103343870, LOC103343895, LOC103343976, LOC103344009, LOC103344035,
LOC103344047, LOC103344056, LOC103344107, LOC103344116, LOC103344133, LOC103344135, LOC103344140, LOC103344142, LOC103344165, LOC103344174, LOC103344338, LOC103344349, LOC103344392, LOC103344498, LOC103344526, LOC103344530, LOC103344558, LOC103344577, LOC103344590, LOC103344603, LOC103344632, LOC103344644, LOC103344645, LOC103344648, LOC103344650,
LOC103344654, LOC103344685, LOC103344713, LOC103344714, LOC103344716, LOC107880083, LOC107880089, LOC107880093, LOC107880236, LOC107880244, LOC107880263, LOC107880323, LOC107880350, LOC107880513, LOC107880521, LOC107880523, LOC107880541, LOC107880757, LOC107880767, LOC107880879, LOC107880954, LOC107880955, LOC107880962, LOC107881022, LOC107881075,
LOC107881076, LOC107881077, LOC107881078, LOC107881117, LOC107881135, LOC107881185, LOC107881190, LOC107881206, LOC107881321, LOC107881323, LOC107881337, LOC107881356, LOC107881358, LOC107881407, LOC107881408, LOC107881415, LOC107881420, LOC107881439, LOC107881452, LOC107881489, LOC107881490, LOC107881564, LOC107881567, LOC107881706, LOC107881758,
LOC107881796, LOC107881888, LOC107881894, LOC107881900, LOC107881944, TRNAA-AGC, TRNAH-GUG, TRNAK-CUU, TRNAS-AGA
